MapMan bin: External stimuli response > pathogen > effector-triggered immunity (ETI) network > RIN4-RPM1 immune signalling > RIN4-protein kinase (RIPK)
Species: Magnolia biondii
Database: MapMan bin assignment (PLAZA 5.0)
Identifier: 26.9.2.2.3
Parent bin: External stimuli response > pathogen > effector-triggered immunity (ETI) network > RIN4-RPM1 immune signalling

Genes assigned to this bin (1):
- MBI19_g09830_MAGBIO
